Upstream protein: NFATC4
Organism: Homo sapiens
Modification: phosphorylation
Evidence: text mining, prediction, high-throughput screens or automatic expansion of pathway diagrams; not curated as such by hand; the effect may be indirect
Protein name: Nuclear factor of activated T-cells, cytoplasmic 4

Proteins and sites reported downstream:
1. NFATC4: Ser259 [Sparser; PMID 27893713]